Organism: Mus musculus (translated from human by orthology)

Regulation collected from pathway and interaction resources:
Irf3 (Interferon regulatory factor 3) activates [this gene product] [HINT, KEGG; PMID 11303025, 14668346, 19349300]
Irf7 (Interferon regulatory factor 7) activates [this gene product] [HINT, Wang; PMID 14668346, 19349300]
Il2 (Interleukin-2) activates [this gene product] [HPRD, Wang; PMID 3262520]
Signalling regulators without a cited paper, each activates [this gene product]: Adra1d, Cyrib, Fos, Ifnb1, Ifng, Ifnl2, Ifnl3, Il4, Jun, Lbr, Ltf, Mas1, Mx2, Myom2, Rela, Stat4, Ticam1, Tlr7, Tlr9 [Wang]; Nfkb1 [KEGG, Wang]
Signalling regulators without a cited paper, each inhibits [this gene product]: Map2k1, Prdm1, Ptpn11, Socs1, Socs3 [Wang]
Signalling regulators without a cited paper, each acts on [this gene product]: Rps6ka5, Rps6kb1 [PhosphoPoint]
Stat1 activates (majority of sources) or inhibits [this gene product] [CytReg, ExTRI, PAZAR, RegNetwork, TRED, TRRUST, DoRothEA confidence D; PMID 10406469, 10586107, 11244574, 11566724, 11591697, 11909852, 11972347, 12356687, 12748307, 1315834, 14978477, 15467722, 15664995, 15714000, 17050680, 17374731, 1756724, 17617740, 17689680, 18024894, 1833631, 18562017, 18616672, 18778729, 19135978, 19561067, 20526365, 20585034, 21659501, 22252317, 22479354, 22589541, 23598529, 7796811, 8034722, 8444884, 8454630, 8509377, 8683106, 8805641, 9325014]
Irf1 (Interferon regulatory factor 1) induces transcription of [this gene product] [CytReg, ExTRI, GEREDB, TFe, TRRUST, DoRothEA confidence A; PMID 10321737, 10358173, 10406469, 11473119, 12077266, 12466898, 1371248, 14581002, 15699120, 15722233, 1614874, 1712401, 17617740, 17785777, 19929594, 23542606, 23670564, 2475256, 27012395, 2911367, 7507207, 7559730, 7606736, 7687740, 7957048, 8004672, 8052267, 8062214, 8621447, 8805641, 9078371, 9315689, 9446577, 9625761, 9707562, 9786932, 9831185]
Irf3 (Interferon regulatory factor 3) induces transcription of [this gene product] [CytReg, ExTRI, KEGG, TRRUST, DoRothEA confidence A; PMID 10048763, 10692430, 10933732, 10938111, 11162841, 11303025, 11473119, 11846978, 11884139, 12242290, 12821121, 12829834, 15331713, 15741273, 16380379, 16641293, 17785777, 18539711, 18851954, 19193793, 19349300, 20047764, 20638368, 21795596, 22593165, 23028052, 24185615, 24278020, 24535579, 27012395, 8524823, 9446577, 9707562, 9786932, 9877175, 9891032]
Irf7 (Interferon regulatory factor 7) induces transcription of [this gene product] [CytReg, ExTRI, GEREDB, KEGG, NTNU.Curated, SIGNOR, TRRUST, DoRothEA confidence A; PMID 10692430, 10933732, 10938111, 11162841, 11303025, 11473119, 11884139, 12077266, 12138184, 12242290, 15265881, 15699120, 16014964, 16175599, 16251417, 16380379, 16612387, 17236232, 17702615, 17785777, 19349300, 19557165, 19798431, 21670437, 21940674, 24185615, 27012395, 9786932, 9877175]
Irf2 (Interferon regulatory factor 2) induces transcription of [this gene product] [CytReg, ExTRI; PMID 10321737, 10454342, 1712401, 17202361, 2475256, 7507207, 7559730, 7687740, 8004672, 8062214, 8805641, 9268360, 9625761]
Irf5 (Interferon regulatory factor 5) induces transcription of [this gene product] [CytReg, ExTRI, GOA, KEGG, TRRUST, DoRothEA confidence D; PMID 11303025, 12138184, 12600985, 15805103, 17301153, 18332133, 18824541, 20935208, 21133648]
Irf8 (Interferon regulatory factor 8) induces transcription of [this gene product] [CytReg, ExTRI; PMID 10590072, 17702615, 17785777, 18055870, 7678054]
Rela (Transcription factor p65) induces transcription of [this gene product] [ExTRI, KEGG, TRRUST, DoRothEA confidence A; PMID 15331713, 7957928, 8035474, 9446577]
Nfkb1 (Nuclear factor NF-kappa-B p105 subunit) induces transcription of [this gene product] [ExTRI, HOCOMOCO, KEGG, TRRUST, DoRothEA confidence C; PMID 15331713, 7957928, 8035474]
Brca1 (Breast cancer type 1 susceptibility protein homolog) induces transcription of [this gene product] [TRRUST; PMID 17374731]
Creb1 (Cyclic AMP-responsive element-binding protein 1) induces transcription of [this gene product] [ExTRI, NTNU.Curated; PMID 16380379]
Elf4 (ETS-related transcription factor Elf-4) induces transcription of [this gene product] [CytReg; PMID 24185615]
Hdac3 (Histone deacetylase 3) represses transcription of [this gene product] [TRRUST; PMID 22685561]
Mafb (Transcription factor MafB) induces transcription of [this gene product] [CytReg; PMID 20581830]
Myc (Myc proto-oncogene protein) represses transcription of [this gene product] [TRRUST, DoRothEA confidence D; PMID 16270532]
Pitx1 (Pituitary homeobox 1) inhibits (majority of sources) or activates [this gene product] [CytReg, ExTRI, TRRUST, DoRothEA confidence D; PMID 12242290]

Target: Ifna14
Identifier: Q810G3